# RNA processing > RNA 5'-end capping

Organism: Salvia bowleyana
Source: MapMan bin assignment (PLAZA 5.0)

RNA processing > RNA 5'-end capping > mRNA capping enzyme (1):
- SalBow4G2258

RNA processing > RNA 5'-end capping > mRNA cap methyltransferase (3):
SalBow4G0968 SalBow7G1717 SalBow7G3912

RNA processing > RNA 5'-end capping > CBP80-CBP20 mRNA Cap-Binding complex (CBC) (1):
- SalBow8G4663

Identifier: 16.1
Parent bin: RNA processing
Child terms with annotated genes: RNA processing > RNA 5'-end capping > mRNA capping enzyme (1); RNA processing > RNA 5'-end capping > mRNA cap methyltransferase (3); RNA processing > RNA 5'-end capping > CBP80-CBP20 mRNA Cap-Binding complex (CBC) (1)
